Organism: Geobacillus thermopakistaniensis. Proteins placed by automatic annotation (unreviewed entries).

Member: phenylacetate--CoA ligase (EC 6.2.1.30). Genes: T260_04310 (A0A7U9JCL1)
  2-phenylacetate + ATP + CoA = phenylacetyl-CoA + AMP + diphosphate [RHEA:20956]

Pathway: phenylacetate degradation (aromatic compound metabolism) in Geobacillus thermopakistaniensis.
